Organism: Kosakonia sacchari SP1, genome GCF_000300455.3 (Gammaproteobacteria); 7 of 10 orthologous groups of one pathway present.

- ThrA, Homoserine dehydrogenase (COG0460; EC 1.1.1.3): C813_RS42430 (WP_017457862.1, 820 aa), C813_RS45450 (WP_017459630.1, 810 aa)
- MetA, Homoserine O-succinyltransferase (COG1897; EC 2.3.1.46): C813_RS44685 (WP_017459399.1, 309 aa)
- MetC, Cystathionine gamma-synthase (COG0626; EC 2.5.1.48): C813_RS26265 (WP_017457479.1, 395 aa), C813_RS27110 (WP_017457652.1, 380 aa), C813_RS45455 (WP_017459631.1, 386 aa)
- MetE, Methionine synthase II (cobalamin-independent) (COG0620; EC 2.1.1.14): C813_RS35240 (WP_017456695.1, 367 aa), C813_RS45030 (WP_017459750.1, 753 aa)
- MetH1, Methionine synthase I (cobalamin-dependent), methyltransferase domain (COG0646; EC 2.1.1.13): C813_RS44655 (WP_017459406.1, 1228 aa)
- MetH2, Methionine synthase I, cobalamin-binding domain (COG1410; EC 2.1.1.13): C813_RS44655 (WP_017459406.1, 1228 aa)
- MetK, S-adenosylmethionine synthetase (COG0192; EC 2.5.1.6): C813_RS26785 (WP_017457586.1, 384 aa)
Not found in this genome: MET2 (COG2021), MET17 (COG2873), MetK2 (COG1812)

Pathway or system: Methionine biosynthesis.
